Tryptophan metabolism - Rickettsia slovaca D-CWPP
KEGG pathway rsw00380
Organism: Rickettsia slovaca D-CWPP (Prokaryotes > Bacteria > Alphaproteobacteria > Rickettsia)
Genes are placed on KEGG's reference pathway by orthology. The organism may not use every step.
Class: Metabolism > Amino acid metabolism

Reactions:
  2-Oxoadipate => Glutaryl-CoA. 2-Oxoadipate + CoA + NAD+ <=> Glutaryl-CoA + CO2 + NADH + H+ (R01933, EC 1.2.1.-). Catalysed by dihydrolipoyl dehydrogenase: MC3_04300, MC3_06860; 2-oxoglutarate dehydrogenase E2 component (dihydrolipoamide succinyltransferase): MC3_01320.
  Acetoacetyl-CoA => Acetyl-CoA. 2 Acetyl-CoA <=> CoA + Acetoacetyl-CoA (R00238, EC 2.3.1.9). Catalysed by acetyl-CoA C-acetyltransferase: MC3_06360.
